# Protein homeostasis > ubiquitin-proteasome system > N-degron pathways > Ac/N-degron pathway > Doa10 E3 ubiquitin ligase complex > E2 ubiquitin-conjugating component Ubc32

Organism: Oryza sativa ssp. japonica
Source: MapMan bin assignment (PLAZA 5.0)

Genes assigned to this bin (1):
- LOC4332614 (ubiquitin-conjugating enzyme E2 32)

Identifier: 19.2.1.1.1.2
Parent bin: Protein homeostasis > ubiquitin-proteasome system > N-degron pathways > Ac/N-degron pathway > Doa10 E3 ubiquitin ligase complex
